7-cyano-7-deazaguanine biosynthesis in Prosthecochloris vibrioformis

Class: Purine metabolism. Proteins placed by automatic annotation (unreviewed entries).

Member: 6-carboxytetrahydropterin synthase (EC 4.1.2.50). Genes: FGF68_08930 (A0A5C4RZ76), FGF68_03495 (A0A5C4S1D2)
  7,8-dihydroneopterin 3'-triphosphate + H2O = 6-carboxy-5,6,7,8-tetrahydropterin + triphosphate + acetaldehyde + 2 H(+) [RHEA:27966]
Member: 7-carboxy-7-deazaguanine synthase (EC 4.3.99.3). Genes: queE (FGF68_02370, A0A5C4S3P0)
  6-carboxy-5,6,7,8-tetrahydropterin + H(+) = 7-carboxy-7-carbaguanine + NH4(+) [RHEA:27974]
Member: 7-cyano-7-deazaguanine synthase (EC 6.3.4.20). Genes: queC (FGF68_09760, A0A5C4RXD8)
  7-carboxy-7-carbaguanine + NH4(+) + 2 ATP = 7-cyano-7-carbaguanine + 2 AMP + 2 diphosphate + 2 H(+) [RHEA:27982]
